NAD(+) biosynthesis in Jeotgalibacillus salarius

Class: Cofactor biosynthesis. Proteins placed by automatic annotation (unreviewed entries).

Sub-pathway: iminoaspartate from L-aspartate (oxidase route)
Step 1 of 1: L-aspartate oxidase (EC 1.4.3.16). Genes: nadB (E2626_08150, A0A4Y8LLE0)
  L-aspartate + O2 = iminosuccinate + H2O2 [RHEA:25876]

Sub-pathway: nicotinate D-ribonucleotide from nicotinate
Step 1 of 1: nicotinate phosphoribosyltransferase (EC 6.3.4.21). Genes: E2626_10895 (A0A4Y8LCR6)
  5-phospho-alpha-D-ribose 1-diphosphate + nicotinate + ATP + H2O = nicotinate beta-D-ribonucleotide + ADP + phosphate + diphosphate [RHEA:36163]

Sub-pathway: quinolinate from L-kynurenine
Step 2 of 3: kynureninase (EC 3.7.1.3). Genes: kynU (E2626_16400, A0A4Y8L898)
  3-hydroxy-L-kynurenine + H2O = 3-hydroxyanthranilate + L-alanine + H(+) [RHEA:25143]
  L-kynurenine + H2O = anthranilate + L-alanine + H(+) [RHEA:16813]

Sub-pathway: quinolinate from iminoaspartate
Step 1 of 1: quinolinate synthase (EC 2.5.1.72). Genes: nadA (E2626_08160, A0A4Y8LH79)
  iminosuccinate + dihydroxyacetone phosphate = quinolinate + phosphate + 2 H2O + H(+) [RHEA:25888]

Sub-pathway: nicotinate D-ribonucleotide from quinolinate
Step 1 of 1: nicotinate-nucleotide diphosphorylase (carboxylating) (EC 2.4.2.19). Genes: nadC (E2626_08155, A0A4Y8LFX0)
  nicotinate beta-D-ribonucleotide + CO2 + diphosphate = quinolinate + 5-phospho-alpha-D-ribose 1-diphosphate + 2 H(+) [RHEA:12733]

Sub-pathway: deamido-NAD(+) from nicotinate D-ribonucleotide
Step 1 of 1: nicotinate-nucleotide adenylyltransferase (EC 2.7.7.18). Genes: nadD (E2626_10515, A0A4Y8LEI8)
  nicotinate beta-D-ribonucleotide + ATP + H(+) = deamido-NAD(+) + diphosphate [RHEA:22860]

Sub-pathway: NAD(+) from deamido-NAD(+) (ammonia route)
Step 1 of 1: NAD(+) synthase (EC 6.3.1.5). Genes: nadE (E2626_10890, A0A4Y8LE72)
  deamido-NAD(+) + NH4(+) + ATP = AMP + diphosphate + NAD(+) + H(+) [RHEA:21188]
